Alpha-ribazole biosynthesis in Teichococcus aestuarii

Class: Nucleoside biosynthesis. Proteins placed by automatic annotation (unreviewed entries).

Sub-pathway: alpha-ribazole from 5,6-dimethylbenzimidazole
Step 1 of 2: nicotinate-nucleotide--dimethylbenzimidazole phosphoribosyltransferase (EC 2.4.2.21). Genes: cobT (CR165_03465, A0A2U1V7S5)
  5,6-dimethylbenzimidazole + nicotinate beta-D-ribonucleotide = alpha-ribazole 5'-phosphate + nicotinate + H(+) [RHEA:11196]
